# Biosynthesis of unsaturated fatty acids - Rhodopseudomonas boonkerdii
KEGG pathway rbk01040
Organism: Rhodopseudomonas boonkerdii (Prokaryotes > Bacteria > Alphaproteobacteria > Rhodopseudomonas)
The steps and any description are KEGG's general ones. This genome's genes are matched to them by orthology.
Class: Metabolism > Lipid metabolism

[Reactions]
- Palmitoyl-CoA => Hexadecanoic acid. Palmitoyl-CoA + H2O <=> CoA + Hexadecanoic acid (R01274, EC 3.1.2.2, 3.1.2.20, 3.1.2.-). Catalysed by acyl-CoA thioesterase I: E0H22_00840, E0H22_12085, E0H22_20915; acyl-CoA thioesterase II: tesB (E0H22_01205); acyl-CoA thioesterase: E0H22_22240.
